EMBL GEMs Streptomyces collinus Tu 365: Nucleotide Metabolism
Organism: Streptomyces collinus Tu 365
3 reactions and 3 genes.
The model file names no subsystems; reactions are grouped by the subsystem or pathway that their identifiers have in BiGG, VMH, KEGG or MetaCyc, so a group may be only a fragment of its pathway.

reaction | equation | compartment | EC | gene rule | PMID
ADK2: Adenylate kinase (Inorganic triphosphate) | AMP + Inorganic triphosphate <-> ADP + Diphosphate | cytosol | 2.7.4.3 | WP_020941682.1 | -
CTPS1: CTP synthase  NH3 | ATP + Ammonium + UTP -> ADP + CTP + 2 H+ + Phosphate | cytosol | 6.3.4.2 | WP_020939139.1 | -
MCSNAH: 5-Methylcytosine aminohydrolase | H+ + H2O + 5-Methylcytosine <-> Ammonium + Thymine | cytosol | 3.5.4.1 | WP_043478571.1 | -